# Escherichia coli NMBU_W05E18

Carbohydrate-active enzymes of this genome, by CAZy family (locus or protein name [GenBank protein]).
Taxonomy ID: 562
Lineage: cellular organisms; Bacteria; Pseudomonadati; Pseudomonadota; Gammaproteobacteria; Enterobacterales; Enterobacteriaceae; Escherichia
Glycoside Hydrolases (GH) in 51 proteins; GlycosylTransferases (GT) in 44 proteins; Polysaccharide Lyases (PL) in 2 proteins; Carbohydrate Esterases (CE) in 7 proteins; Carbohydrate-Binding Modules (CBM) in 8 proteins

GH1
  FVA71_06490 [QKI38835.1]
  FVA71_05340 [QKI38619.1]
  FVA71_13770 [QKI40138.1]
GH2
  FVA71_14050 (UidA) [QKI40191.1]
  FVA71_03790 (EbgA) [QKI38355.1]
  FVA71_20185 [QKI41321.1]
GH3
  FVA71_16165 (NagZ) [QKI40579.1]
  FVA71_09460 (BglX) [QKI39385.1]
GH4
  FVA71_00105 [QKI37691.1]
  FVA71_15000 [QKI40367.1]
  FVA71_23925 (MelA) [QKI41974.1]
GH8
  FVA71_01530 (BcsZ) [QKI37935.1]
GH13
  FVA71_23055 (TreC) [QKI41825.1]
  FVA71_01280 (MalS) [QKI37892.1]
  FVA71_10790 (AmyA) [QKI39612.1]
GH23
  FVA71_11835 (EmtA) [QKI39796.1]
  FVA71_04990 (MltC) [QKI42408.1]
  FVA71_22025 (SltY) [QKI41647.1]
  FVA71_07420 (MltF) [QKI38999.1]
GH23+CBM50+CBM50
  FVA71_20900 (MltD) [QKI41443.1]
GH24
  FVA71_15905 [QKI40535.1]
  FVA71_11280 [QKI39697.1]
  FVA71_12805 [QKI39967.1]
  FVA71_14745 [QKI40323.1]
GH25
  FVA71_09620 [QKI39414.1]
GH31
  FVA71_25275 (YihQ) [QKI42216.1]
  FVA71_00795 (YicI) [QKI37801.1]
  FVA71_17895 [QKI40902.1]
GH32
  FVA71_27495 [QKI42786.1]
  FVA71_08370 [QKI39175.1]
GH36
  FVA71_27505 [QKI42787.1]
GH37
  FVA71_11885 [QKI39805.1]
  FVA71_01590 (TreF) [QKI37947.1]
GH63
  FVA71_03770 [QKI38351.1]
GH73
  FVA71_16300 (FlgJ) [QKI40606.1]
GH77
  FVA71_02215 (MalQ) [QKI38058.1]
GH102
  FVA71_05955 (MltA) [QKI38733.1]
GH103
  FVA71_06565 (MltB) [QKI38850.1]
GH104
  FVA71_07220 [QKI38964.1]
  FVA71_16840 [QKI40705.1]
GH127
  FVA71_01205 [QKI37877.1]
GH186
  FVA71_16460 (MdoG) [QKI42507.1]
  FVA71_13205 [QKI40041.1]
GHnc
  FVA71_01285 [QKI37893.1]
  FVA71_05725 [QKI38692.1]
  FVA71_16215 (YceG) [QKI40589.1]
GT2
  FVA71_16560 (PgaC) [QKI40654.1]
  FVA71_20105 [QKI41307.1]
  FVA71_01520 (BcsA) [QKI37933.1]
  FVA71_16455 (MdoH) [QKI40636.1]
  FVA71_09815 (WcaA) [QKI39449.1]
  FVA71_08850 (ArnC) [QKI39269.1]
  FVA71_01030 (WaaH) [QKI37845.1]
  FVA71_09835 (WcaE) [QKI39453.1]
  FVA71_27785 [QKI42824.1]
  FVA71_09965 [QKI39477.1]
GT4
  FVA71_09915 [QKI39468.1]
  FVA71_09890 (WcaL) [QKI39463.1]
  FVA71_00965 [QKI37832.1]
  FVA71_09860 (WcaI) [QKI39457.1]
GT5
  FVA71_02145 (GlgA) [QKI38047.1]
GT6
  FVA71_09950 [QKI39474.1]
GT8
  FVA71_00990 [QKI37837.1]
  FVA71_00980 [QKI37835.1]
  FVA71_00975 (WaaO) [QKI37834.1]
GT9
  FVA71_01005 (RfaC) [QKI37840.1]
  FVA71_01010 (RfaF) [QKI37841.1]
  FVA71_00960 (RfaQ) [QKI37831.1]
GT11
  FVA71_09970 [QKI39478.1]
GT19
  FVA71_21050 (LpxB) [QKI41467.1]
GT20
  FVA71_10955 (OtsA) [QKI39639.1]
GT25
  FVA71_00995 [QKI37838.1]
GT26
  FVA71_25710 (RffM) [QKI42291.1]
GT28
  FVA71_21500 (MurG) [QKI41552.1]
GT30
  FVA71_00955 [QKI37830.1]
GT35
  FVA71_02210 (MalP) [QKI38057.1]
  FVA71_02150 [QKI38048.1]
GT51
  FVA71_02325 (MrcA) [QKI38080.1]
  FVA71_07615 (PbpC) [QKI39037.1]
  FVA71_21210 (MrcB) [QKI41498.1]
  FVA71_03150 (MtgA) [QKI38232.1]
GT56
  FVA71_25720 (RffT) [QKI42293.1]
GT83
  FVA71_08835 (ArnT) [QKI39266.1]
GT107+GT107
  FVA71_04435 [QKI38477.1]
GT119
  FVA71_18830 (MrdB) [QKI41066.1]
  FVA71_21505 (FtsW) [QKI41553.1]
GT120
  FVA71_25715 (WzyE) [QKI42292.1]
GT121
  FVA71_01000 [QKI37839.1]
GTnc
  FVA71_09825 (WcaC) [QKI39451.1]
  FVA71_19195 (NrfB) [QKI41136.1]
PL9
  FVA71_22775 [QKI41779.1]
PL22
  FVA71_22755 [QKI41775.1]
CE4+GH153
  FVA71_27780 (PgaB) [QKI42823.1]
  FVA71_16555 (PgaB) [QKI40653.1]
CE8
  FVA71_18150 [QKI40951.1]
CE9
  FVA71_03500 (NagA) [QKI38298.1]
  FVA71_18675 (NagA) [QKI41043.1]
CE11
  FVA71_21470 (LpxC) [QKI41546.1]
CEnc
  FVA71_14995 (ChbG) [QKI40366.1]
CBM34+GH13
  FVA71_19920 (MalZ) [QKI41273.1]
CBM48+GH13
  FVA71_02130 (GlgB) [QKI38044.1]
  FVA71_02135 (GlgX) [QKI38045.1]
CBM50
  FVA71_06325 (NlpD) [QKI38803.1]
  FVA71_05525 [QKI38654.1]
  FVA71_15635 (MepM) [QKI40488.1]
  FVA71_06755 (KbP) [QKI38883.1]